MapMan bin: Protein biosynthesis > organelle machinery > mitochondrial ribosome > large ribosomal subunit proteome > component mtRPL9
Species: Coffea canephora
Database: MapMan bin assignment (PLAZA 5.0)
Identifier: 17.7.1.1.9
Parent bin: Protein biosynthesis > organelle machinery > mitochondrial ribosome > large ribosomal subunit proteome

Genes assigned to this bin (1):
- Cc01_g04130
